Organism: Janthinobacterium psychrotolerans. Proteins placed by automatic annotation (unreviewed entries).

Sub-pathway: glycine from L-serine
Step 1 of 1: glycine hydroxymethyltransferase (EC 2.1.2.1). Genes: glyA (ASR47_103112, A0A1A7C6T7)
  (6R)-5,10-methylene-5,6,7,8-tetrahydrofolate + glycine + H2O = (6S)-5,6,7,8-tetrahydrofolate + L-serine [RHEA:15481]

Pathway: glycine biosynthesis (amino-acid biosynthesis) in Janthinobacterium psychrotolerans.
